MapMan bin: RNA processing > mRNA silencing > miRNA pathway > miRNA nuclease (SDN1)
Species: Actinidia chinensis
Database: MapMan bin assignment (PLAZA 5.0)
Identifier: 16.9.2.6
Parent bin: RNA processing > mRNA silencing > miRNA pathway

Genes assigned to this bin (2):
- Actinidia36467
- Actinidia12025
